Organism: Mus musculus (translated from human by orthology)
Evidence: text mining, prediction, high-throughput screens or automatic expansion of pathway diagrams; not curated as such by hand

Text-mined or predicted regulation:
Hnf4a (Hepatocyte nuclear factor 4-alpha) induces transcription of [this gene product] [ExTRI; PMID 16389552]
Transcription factors without a cited paper, each regulates transcription of [this gene product]: Foxa1, Gata2, Gata3, Tfap2c [PAZAR, DoRothEA confidence D]; Nr5a2 [ReMap, DoRothEA confidence D]

Target: F13b
Identifier: Q07968
Protein name: Coagulation factor XIII B chain